Amino sugar and nucleotide sugar metabolism - Apis dorsata (giant honeybee)
KEGG pathway adr00520
Organism: Apis dorsata (giant honeybee) (Eukaryotes > Animals > Insects > Hymenoptera)
Derived from the reference map by orthology, which does not show that the pathway is active here.
Only part of this genome's gene assignments is listed here.
Class: Metabolism > Glycan biosynthesis and metabolism

## UDP-GlcNAc biosynthesis, eukaryotes, Fru-6P => UDP-GlcNAc (module M00892, complete in this genome)
Step 1: D-Fructose 6-phosphate => D-Glucosamine 6-phosphate. L-Glutamine + D-Fructose 6-phosphate <=> L-Glutamate + D-Glucosamine 6-phosphate (R00768, EC 2.6.1.16). Catalysed by glutamine---fructose-6-phosphate transaminase (isomerizing): 102681901.
Step 2: D-Glucosamine 6-phosphate => N-Acetyl-D-glucosamine 6-phosphate. Acetyl-CoA + D-Glucosamine 6-phosphate <=> CoA + N-Acetyl-D-glucosamine 6-phosphate (R02058, EC 2.3.1.4). Catalysed by glucosamine-phosphate N-acetyltransferase: Gnpnat (102674713).
Step 3: N-Acetyl-D-glucosamine 6-phosphate <=> N-Acetyl-alpha-D-glucosamine 1-phosphate (R08193, EC 5.4.2.3). Catalysed by phosphoacetylglucosamine mutase: nst (102680886).
Step 4: N-Acetyl-alpha-D-glucosamine 1-phosphate => UDP-N-acetyl-alpha-D-glucosamine. UTP + N-Acetyl-alpha-D-glucosamine 1-phosphate <=> Diphosphate + UDP-N-acetyl-alpha-D-glucosamine (R00416, EC 2.7.7.23). Catalysed by UDP-N-acetylglucosamine/UDP-N-acetylgalactosamine diphosphorylase: mmy (102679874).

## UDP-Glc biosynthesis, Glc => UDP-Glc (module M00549, complete in this genome)
Step 1: alpha-D-Glucose => alpha-D-Glucose 6-phosphate. ATP + alpha-D-Glucose <=> ADP + alpha-D-Glucose 6-phosphate (R01786, EC 2.7.1.1). Catalysed by hexokinase: Hex-A (102671463).
Step 2: alpha-D-Glucose 6-phosphate <=> D-Glucose 1-phosphate. D-Glucose 1-phosphate <=> alpha-D-Glucose 6-phosphate (R00959, EC 5.4.2.2). Catalysed by phosphoglucomutase: Pgm1 (102674719); phosphoglucomutase / phosphopentomutase: Pgm2a (102676300).
Step 3: D-Glucose 1-phosphate <=> UDP-glucose. UTP + D-Glucose 1-phosphate <=> Diphosphate + UDP-glucose (R00289, EC 2.7.7.9). Catalysed by UTP--glucose-1-phosphate uridylyltransferase: UGP (102677144).

## UDP-Gal biosynthesis, Gal => UDP-Gal (module M00554, complete in this genome)
Step 1: alpha-D-Galactose => alpha-D-Galactose 1-phosphate. ATP + alpha-D-Galactose <=> ADP + alpha-D-Galactose 1-phosphate (R01092, EC 2.7.1.6). Catalysed by galactokinase: 102672886.
Step 2: alpha-D-Galactose 1-phosphate <=> UDP-alpha-D-galactose. UDP-glucose + alpha-D-Galactose 1-phosphate <=> D-Glucose 1-phosphate + UDP-alpha-D-galactose (R00955, EC 2.7.7.12). Catalysed by UDPglucose--hexose-1-phosphate uridylyltransferase: 102671599.

## GDP-Man biosynthesis, Man => GDP-Man (module M01015, complete in this genome)
Step 1: D-Mannose => D-Mannose 6-phosphate. ATP + D-Mannose <=> ADP + D-Mannose 6-phosphate (R01326, EC 2.7.1.1). Catalysed by hexokinase: Hex-A.
Step 2: D-Mannose 6-phosphate <=> D-Mannose 1-phosphate (R01818, EC 5.4.2.8). Catalysed by phosphomannomutase: Pmm2 (102675343).
Step 3: D-Mannose 1-phosphate <=> GDP-mannose. Reaction R00885.

## UDP-Xyl/L-Ara biosynthesis, UDP-Glc => UDP-Xyl => UDP-L-Ala (module M00997, partly present)
Step 1: UDP-glucose => UDP-glucuronate. UDP-glucose + H2O + 2 NAD+ <=> UDP-glucuronate + 2 NADH + 2 H+ (R00286, EC 1.1.1.22). Catalysed by UDPglucose 6-dehydrogenase: sgl (102679497).
Step 2: UDP-glucuronate => UDP-D-xylose. UDP-glucuronate <=> UDP-D-xylose + CO2 (R01384, EC 4.1.1.35). Catalysed by UDP-glucuronate decarboxylase: Uxs (102677378).
Step 3: UDP-D-xylose <=> UDP-L-arabinose. Reaction R01473.

## Further reactions
  N-Acetyl-alpha-D-galactosamine 1-phosphate <=> UDP-N-acetyl-D-galactosamine. UTP + N-Acetyl-alpha-D-galactosamine 1-phosphate <=> Diphosphate + UDP-N-acetyl-D-galactosamine (R10183, EC 2.7.7.83). Catalysed by UDP-N-acetylglucosamine/UDP-N-acetylgalactosamine diphosphorylase: mmy.
  N-Acetyl-D-glucosamine => N-Acetyl-D-glucosamine 6-phosphate. ATP + N-Acetyl-D-glucosamine <=> ADP + N-Acetyl-D-glucosamine 6-phosphate (R01201, EC 2.7.1.59). Catalysed by N-acetylglucosamine kinase: Nagk (102672473).
  D-Fructose 6-phosphate <=> D-Mannose 6-phosphate. D-Mannose 6-phosphate <=> D-Fructose 6-phosphate (R00772, EC 5.3.1.8). Catalysed by mannose-6-phosphate isomerase: Mpi (102677405).
  D-Glucosamine 6-phosphate => D-Fructose 6-phosphate. D-Glucosamine 6-phosphate + H2O <=> D-Fructose 6-phosphate + Ammonia (R00765, EC 3.5.99.6). Catalysed by glucosamine-6-phosphate deaminase: Oscillin (102671651).
  Chitin => N-Acetyl-D-glucosamine. Chitin + H2O <=> N-Acetyl-D-glucosamine + Chitin (R01206, EC 3.2.1.14). Catalysed by chitinase: 102678204, 102678385, 102679388.
  N-Acetyl-D-glucosamine 6-phosphate => D-Glucosamine 6-phosphate. N-Acetyl-D-glucosamine 6-phosphate + H2O <=> D-Glucosamine 6-phosphate + Acetate (R02059, EC 3.5.1.25). Catalysed by N-acetylglucosamine-6-phosphate deacetylase: 102671636.
  D-Glucosamine => D-Glucosamine 6-phosphate. ATP + D-Glucosamine <=> ADP + D-Glucosamine 6-phosphate (R01961, EC 2.7.1.1). Catalysed by hexokinase: Hex-A.
  Chitin => Chitobiose. Chitin + H2O <=> Chitobiose + Chitin (R02334, EC 3.2.1.14). Catalysed by chitinase: 102678204, 102678385, 102679388.
  Chitobiose => N-Acetyl-D-glucosamine. Chitobiose + H2O <=> 2 N-Acetyl-D-glucosamine (R00022, EC 3.2.1.52). Catalysed by hexosaminidase: Hexo1 (102678328).
  alpha-D-Glucose 6-phosphate <=> beta-D-Fructose 6-phosphate (R02740, EC 5.3.1.9). Catalysed by glucose-6-phosphate isomerase: Pgi (102674907).
  alpha-D-Glucose 6-phosphate <=> D-Fructose 6-phosphate (R13199, EC 5.3.1.9). Catalysed by glucose-6-phosphate isomerase: Pgi.
  D-Fructose => D-Fructose 6-phosphate. ATP + D-Fructose <=> ADP + D-Fructose 6-phosphate (R00760, EC 2.7.1.1). Catalysed by hexokinase: Hex-A.
  N-Acetyl-D-galactosamine => N-Acetyl-alpha-D-galactosamine 1-phosphate. N-Acetyl-D-galactosamine + ATP <=> N-Acetyl-alpha-D-galactosamine 1-phosphate + ADP (R08967, EC 2.7.1.157). Catalysed by N-acetylgalactosamine kinase: Galk (102671701).

## Modules complete in this genome
  UDP-Glc biosynthesis, Glc => UDP-Glc (M00549)
  UDP-Gal biosynthesis, Gal => UDP-Gal (M00554)
  UDP-GlcNAc biosynthesis, eukaryotes, Fru-6P => UDP-GlcNAc (M00892)
  UDP-GlcNAc biosynthesis, GlcNAc => UDP-GlcNAc (M01003)
  GDP-Man biosynthesis, Man => GDP-Man (M01015)
  GDP-Man biosynthesis, Fru-6P => GDP-Man (M01000)
